L-cysteine biosynthesis in Mitsuokella multacida DSM 20544

Class: Amino-acid biosynthesis. Proteins placed by automatic annotation (unreviewed entries).

Sub-pathway: L-cysteine from L-serine
Step 1 of 2: serine O-acetyltransferase (EC 2.3.1.30). Genes: cysE (MITSMUL_04876, C9KNS4)
  L-serine + acetyl-CoA = O-acetyl-L-serine + CoA [RHEA:24560]
Step 2 of 2: cysteine synthase (EC 2.5.1.47). Genes: cysK (MITSMUL_04269, C9KM34)
  O-acetyl-L-serine + hydrogen sulfide = L-cysteine + acetate [RHEA:14829]
